Alanine, aspartate and glutamate metabolism - Halorussus salilacus
KEGG pathway hayc00250
Organism: Halorussus salilacus (Prokaryotes > Archaea > Methanobacteriota > Halorussus)
Projected from a reference pathway through KEGG orthologs, so not all of it need apply to this organism.
Class: Metabolism > Amino acid metabolism

GABA (gamma-Aminobutyrate) shunt (module M00027, partly present):
1) L-Glutamate => 4-Aminobutanoate. Reaction R00261. No gene is listed for this step.
2) 4-Aminobutanoate <=> Succinate semialdehyde. 4-Aminobutanoate + 2-Oxoglutarate <=> Succinate semialdehyde + L-Glutamate (R01648, EC 2.6.1.19). Catalysed by 4-aminobutyrate aminotransferase: NGM10_13520.
3) Succinate semialdehyde => Succinate. Succinate semialdehyde + NAD+ + H2O <=> Succinate + NADH + H+ (R00713, EC 1.2.1.16). Catalysed by succinate-semialdehyde dehydrogenase / glutarate-semialdehyde dehydrogenase: NGM10_16980, NGM10_18070. Alternatively: Succinate semialdehyde + NADP+ + H2O <=> Succinate + NADPH + H+ (R00714, EC 1.2.1.16, 1.2.1.79). Catalysed by succinate-semialdehyde dehydrogenase / glutarate-semialdehyde dehydrogenase: NGM10_16980, NGM10_18070.

Further reactions:
* L-Glutamate <=> Ammonia + 2-Oxoglutarate. L-Glutamate + NAD+ + H2O <=> 2-Oxoglutarate + Ammonia + NADH + H+ (R00243, EC 1.4.1.3). Catalysed by glutamate dehydrogenase (NAD(P)+): NGM10_00525, NGM10_00530, NGM10_14115.
* L-Glutamate <=> Ammonia + 2-Oxoglutarate. L-Glutamate + NADP+ + H2O <=> 2-Oxoglutarate + Ammonia + NADPH + H+ (R00248, EC 1.4.1.3). Catalysed by glutamate dehydrogenase (NAD(P)+): NGM10_00525, NGM10_00530, NGM10_14115.
* L-Glutamate => L-Glutamine. ATP + L-Glutamate + Ammonia <=> ADP + Orthophosphate + L-Glutamine (R00253, EC 6.3.1.2). Catalysed by glutamine synthetase: glnA (NGM10_10195).
* L-Glutamine => Ammonia + L-Glutamate. L-Glutamine + H2O <=> L-Glutamate + Ammonia (R00256, EC 3.5.1.2, 6.3.5.5). Catalysed by carbamoyl-phosphate synthase large subunit: carB (NGM10_11085); carbamoyl-phosphate synthase small subunit: carA (NGM10_12605); phosphoribosylformylglycinamidine synthase subunit PurQ / glutaminase: purQ (NGM10_11420).
* L-Glutamine => Carbamoyl phosphate. 2 ATP + L-Glutamine + HCO3- + H2O <=> 2 ADP + Orthophosphate + L-Glutamate + Carbamoyl phosphate (R00575, EC 6.3.5.5). Catalysed by carbamoyl-phosphate synthase large subunit: carB; carbamoyl-phosphate synthase small subunit: carA.
* L-Glutamine => D-Glucosamine 6-phosphate. L-Glutamine + D-Fructose 6-phosphate <=> L-Glutamate + D-Glucosamine 6-phosphate (R00768, EC 2.6.1.16). Catalysed by glutamine---fructose-6-phosphate transaminase (isomerizing): glmS (NGM10_11795), glmS (NGM10_15475).
* L-Glutamine => 5-Phosphoribosylamine. 5-Phosphoribosylamine + Diphosphate + L-Glutamate <=> L-Glutamine + 5-Phospho-alpha-D-ribose 1-diphosphate + H2O (R01072, EC 2.4.2.14). Catalysed by amidophosphoribosyltransferase: purF (NGM10_13695).
* Pyruvate => L-Alanine. L-Alanine + NAD+ + H2O <=> Pyruvate + Ammonia + NADH + H+ (R00396, EC 1.4.1.1). Catalysed by alanine dehydrogenase: NGM10_07350, NGM10_08220.
* L-Alanine => Pyruvate. L-Alanine + Glyoxylate <=> Pyruvate + Glycine (R00369, EC 2.6.1.44). Catalysed by alanine-glyoxylate transaminase / serine-glyoxylate transaminase / serine-pyruvate transaminase: NGM10_15160.
* L-Aspartate <=> Oxaloacetate. L-Aspartate + 2-Oxoglutarate <=> Oxaloacetate + L-Glutamate (R00355, EC 2.6.1.1). Catalysed by aspartate aminotransferase: NGM10_01745, NGM10_03290, NGM10_03725.
* L-Aspartate => Oxaloacetate. L-Aspartate + H2O + Oxygen <=> Oxaloacetate + Ammonia + Hydrogen peroxide (R00357, EC 1.4.3.16). Catalysed by L-aspartate oxidase: NGM10_12965.
* L-Asparagine => L-Aspartate. L-Asparagine + H2O <=> L-Aspartate + Ammonia (R00485, EC 3.5.1.1). Catalysed by L-asparaginase: NGM10_01445; L-asparaginase / beta-aspartyl-peptidase: NGM10_11270.
* L-Aspartate <=> L-Asparagine. ATP + L-Aspartate + L-Glutamine + H2O <=> AMP + Diphosphate + L-Asparagine + L-Glutamate (R00578, EC 6.3.5.4). Catalysed by asparagine synthase (glutamine-hydrolysing): NGM10_01640, NGM10_16320.
* L-Aspartate => N6-(1,2-Dicarboxyethyl)-AMP. GTP + IMP + L-Aspartate <=> GDP + Orthophosphate + N6-(1,2-Dicarboxyethyl)-AMP (R01135, EC 6.3.4.4). Catalysed by adenylosuccinate synthase: NGM10_01795.
* N6-(1,2-Dicarboxyethyl)-AMP => Fumarate. N6-(1,2-Dicarboxyethyl)-AMP <=> Fumarate + AMP (R01083, EC 4.3.2.2). Catalysed by adenylosuccinate lyase: purB (NGM10_04645).
* L-Aspartate => N-Carbamoyl-L-aspartate. Carbamoyl phosphate + L-Aspartate <=> Orthophosphate + N-Carbamoyl-L-aspartate (R01397, EC 2.1.3.2). Catalysed by aspartate carbamoyltransferase catalytic subunit: pyrB (NGM10_15030); aspartate carbamoyltransferase regulatory subunit: pyrI (NGM10_15025).
* L-Aspartate => N-(L-Arginino)succinate. ATP + L-Citrulline + L-Aspartate <=> AMP + Diphosphate + N-(L-Arginino)succinate (R01954, EC 6.3.4.5). Catalysed by argininosuccinate synthase: NGM10_09035.
* N-(L-Arginino)succinate => Fumarate. N-(L-Arginino)succinate <=> Fumarate + L-Arginine (R01086, EC 4.3.2.1). Catalysed by argininosuccinate lyase: argH (NGM10_09030).
